A KEGG organism pathway
Organism: Pteropus vampyrus (large flying fox) (Eukaryotes > Animals > Mammals > Chiroptera)
Genes are placed on KEGG's reference pathway by orthology. The organism may not use every step.

[Interactions and regulation (reference wiring, genes placed by orthology)]
The complex of NOTCH3 + JAG1 induces expression of 105307128 [CCND1].
APLN/APELA activates APLNR.
APLN/APELA represses expression of TGFBR1 and SERPINE1.
APLNR binds GNAI2 group (GNAI2, GNAI1, GNAI3, GNB1, GNB2, GNB3, GNB4, GNB5, GNG2, GNG3, GNG4, GNG5, GNG8, GNG10, GNG11, GNG12, GNG14, GNG13, GNGT1, GNGT2, 105310269 [GNG7]), GNB1 group (GNB1, GNB2, GNB3, GNB4, GNB5, GNG2, GNG3, GNG4, GNG5, GNG8, GNG10, GNG11, GNG12, GNG14, GNG13, GNGT1, GNGT2, 105302452 [GNAQ], 105310269 [GNG7]) and GNA13 group (GNA13, GNB1, GNB2, GNB3, GNB4, GNB5, GNG2, GNG3, GNG4, GNG5, GNG8, GNG10, GNG11, GNG12, GNG14, GNG13, GNGT1, GNGT2, 105310269 [GNG7]).
APLNR indirectly induces expression of PIK3C3/PIK3R4.
GNAI2 group activates PIK3CG/PIK3R5/PIK3R6 and PRKCE.
GNAI2 group inhibits ADCY2 group (ADCY2, ADCY3, ADCY4, ADCY5, ADCY6, ADCY7, ADCY8, ADCY9, ADCY10, 105308299 [ADCY1], 105288555 [ADCY10]).
PRKCE activates HRAS group (HRAS, KRAS, NRAS, RRAS, RRAS2, 105308953 [MRAS]), SLC9A1 and MYLK group (MYLK, MYLK3, MYLK2, MYLK4).
MYLK group activates MYL2/MYL3/MYL4 by phosphorylation.
HRAS group activates RAF1.
RAF1 activates MAP2K1/MAP2K2 by phosphorylation.
MAP2K1/MAP2K2 activates MAPK1/MAPK3 by phosphorylation.
MAPK1/MAPK3 activates RPS6KB1/RPS6KB2 by phosphorylation.
MAPK1/MAPK3 activates SLC9A1.
RPS6KB1/RPS6KB2 activates RPS6.
ADCY2 group activates 3',5'-Cyclic AMP.
3',5'-Cyclic AMP activates PRKACB/PRKACA.
PRKACB/PRKACA activates LIPE by phosphorylation.
PIK3CG/PIK3R5/PIK3R6 acts indirectly on AKT3/AKT1/105300159 [AKT] (phosphorylation).
AKT3/AKT1/105300159 [AKT] activates NOS1/NOS2/NOS3, MAPK1/MAPK3 and PDE3B by phosphorylation.
AKT3/AKT1/105300159 [AKT] indirectly activates MTOR.
NOS1/NOS2/NOS3 activates Nitric oxide.
MTOR activates RPS6KB1/RPS6KB2 by phosphorylation.
MAPK1/MAPK3 activates RPS6KB1/RPS6KB2.
MAPK1/MAPK3 induces expression of EGR1 and JAG1.
JAG1 binds NOTCH3.
EGR1 induces expression of SPP1.
PDE3B inhibits 3',5'-Cyclic AMP.
GNB1 group activates PRKAA2 group (PRKAA2, PRKAA1, PRKAB1, PRKAB2, PRKAG3, PRKAG1, PRKAG2), HRAS group and PLCB2 group (PLCB2, PLCB3, PLCB4, PLCB1).
PLCB2 group activates D-myo-Inositol 1,4,5-trisphosphate and Diacylglycerol.
Diacylglycerol activates PRKCE.
D-myo-Inositol 1,4,5-trisphosphate activates ITPR1/ITPR2/ITPR3 and RYR1/RYR3/105304450 [RYR1].
RYR1/RYR3/105304450 [RYR1] activates Calcium cation.
Calcium cation activates CALM1 group (CALM1, CALM2, CALM3, CALML6, CALML4, 105299180 [CALM]).
CALM1 group activates MYLK group and NOS1/NOS2/NOS3.
PRKAA2 group induces expression of PLIN1.
PRKAA2 group indirectly induces expression of PPARGC1A and KLF2/105311190 [KLF2].
PRKAA2 group indirectly represses expression of SPHK1/SPHK2.
PPARGC1A induces expression of UCP1, NRF1 and TFAM.
KLF2/105311190 [KLF2] induces expression of NOS1/NOS2/NOS3.
SPHK1/SPHK2 activates Sphingosine 1-phosphate.
PIK3C3/PIK3R4 binds BECN2/BECN1.
BECN2/BECN1 activates MAP1LC3B/MAP1LC3A.
GNA13 group indirectly activates CAMK4.
CAMK4 inhibits HDAC5/105305213 [HDAC4_5] by phosphorylation.
HDAC5/105305213 [HDAC4_5] represses expression of MEF2A group (MEF2A, MEF2B, MEF2C, MEF2D).
MEF2A group induces expression of KLF2/105311190 [KLF2].
TGFBR1 activates SMAD2/SMAD3.
SMAD2/SMAD3 binds SMAD4.
SERPINE1 inhibits PLAT.
PLAT inhibits Fibrin.
The complex of SMAD4 + SMAD2/SMAD3 induces expression of SPHK1/SPHK2, ACTA2 and CCN2.
The complex of SMAD4 + SMAD2/SMAD3 represses expression of CDH1.
AGTR1 activates SERPINE1.

[Genes]
105288555: adenylate cyclase type 10-like [K11265; EC 4.6.1.1]
GNB5 (105288758): guanine nucleotide-binding protein subunit beta-5 [K04539]
RYR3 (105288773): ryanodine receptor 3 [K04963]
PLCB2 (105288781): 1-phosphatidylinositol 4,5-bisphosphate phosphodiesterase beta-2 [K05858; EC 3.1.4.11]
MYLK (105288842): myosin light chain kinase, smooth muscle [K00907; EC 2.7.11.18]
ADCY5 (105288850): adenylate cyclase type 5 [K08045; EC 4.6.1.1]
PRKACB (105289063): cAMP-dependent protein kinase catalytic subunit beta isoform X1 [K04345; EC 2.7.11.11]
GNG5 (105289068): guanine nucleotide-binding protein G(I)/G(S)/G(O) subunit gamma-5 [K04542]
MYL2 (105289221): myosin regulatory light chain 2, ventricular/cardiac muscle isoform [K10351]
PRKAB1 (105289266): 5'-AMP-activated protein kinase subunit beta-1 [K07199]
MAPK1 (105289326): mitogen-activated protein kinase 1 isoform X2 [K04371; EC 2.7.11.24]
NOS1 (105289401): LOW QUALITY PROTEIN: nitric oxide synthase, brain [K13240; EC 1.14.13.39]
SPP1 (105289571): osteopontin [K06250]
ADCY3 (105289813): adenylate cyclase type 3 [K08043; EC 4.6.1.1]
CALM1 (105290127): calmodulin-1 [K02183]
NRF1 (105290196): nuclear respiratory factor 1 isoform X2 [K11831]
MEF2A (105290256): myocyte-specific enhancer factor 2A isoform X1 [K09260]
SLC9A1 (105290506): sodium/hydrogen exchanger 1 [K05742]
PRKAG3 (105291053): 5'-AMP-activated protein kinase subunit gamma-3 isoform X2 [K07200]
CCN2 (105291129): connective tissue growth factor [K06827]
PIK3R5 (105291261): phosphoinositide 3-kinase regulatory subunit 5 isoform X1 [K21290]
PIK3R6 (105291351): phosphoinositide 3-kinase regulatory subunit 6 [K21290]
NOS2 (105291934): nitric oxide synthase, inducible [K13241; EC 1.14.13.39]
ADCY7 (105292087): adenylate cyclase type 7 isoform X1 [K08047; EC 4.6.1.1]
SMAD4 (105292297): mothers against decapentaplegic homolog 4 isoform X1 [K04501]
SMAD2 (105292640): mothers against decapentaplegic homolog 2 isoform X3 [K04500]
PIK3C3 (105292883): phosphatidylinositol 3-kinase catalytic subunit type 3 isoform X2 [K00914; EC 2.7.1.137]
CALM2 (105292913): calmodulin-2 isoform X1 [K02183]
SLC8A1 (105292942): sodium/calcium exchanger 1 isoform X4 [K05849]
PRKCE (105292973): protein kinase C epsilon type [K18050; EC 2.7.11.13]
ACTA2 (105293137): actin, aortic smooth muscle [K12313]
SPHK1 (105293381): sphingosine kinase 1 isoform X1 [K04718; EC 2.7.1.91]
TFAM (105293487): transcription factor A, mitochondrial isoform X1 [K11830]
EGR1 (105293621): early growth response protein 1 [K09203]
KRAS (105294059): GTPase KRas isoform X2 [K07827]
ITPR2 (105294112): inositol 1,4,5-trisphosphate receptor type 2 [K04959]
GNG11 (105294373): guanine nucleotide-binding protein G(I)/G(S)/G(O) subunit gamma-11 [K04546]
GNGT1 (105294383): guanine nucleotide-binding protein G(T) subunit gamma-T1 [K04548]
MTOR (105294429): serine/threonine-protein kinase mTOR [K07203; EC 2.7.11.1]
APELA (105294488): apelin receptor early endogenous ligand [K25355]
AGTR1 (105294948): type-1 angiotensin II receptor [K04166]
GNAI2 (105295155): guanine nucleotide-binding protein G(i) subunit alpha-2 [K04630]
ITPR1 (105295171): inositol 1,4,5-trisphosphate receptor type 1 [K04958]
CAMK4 (105295473): calcium/calmodulin-dependent protein kinase type IV isoform X1 [K05869; EC 2.7.11.17]
PPARGC1A (105295511): peroxisome proliferator-activated receptor gamma coactivator 1-alpha isoform X1 [K07202]
GNAI1 (105295517): guanine nucleotide-binding protein G(i) subunit alpha-1 [K04630]
RPS6 (105295596): 40S ribosomal protein S6 [K02991]
GNG12 (105295886): guanine nucleotide-binding protein G(I)/G(S)/G(O) subunit gamma-12 [K04347]
GNB3 (105295952): guanine nucleotide-binding protein G(I)/G(S)/G(T) subunit beta-3 [K07825]
TGFBR1 (105296245): TGF-beta receptor type-1 isoform X1 [K04674; EC 2.7.11.30]
MEF2D (105296422): myocyte-specific enhancer factor 2D [K09262]
NRAS (105296550): GTPase NRas isoform X1 [K07828]
MEF2B (105296569): myocyte-specific enhancer factor 2B [K09261]
KLF2 (105296682): Krueppel-like factor 2 [K17845]
GNAI3 (105297202): guanine nucleotide-binding protein G(k) subunit alpha [K04630]
CALM3 (105297322): calmodulin-3 [K02183]
ADCY6 (105297518): adenylate cyclase type 6 isoform X1 [K08046; EC 4.6.1.1]
PRKAG1 (105297531): 5'-AMP-activated protein kinase subunit gamma-1 isoform X3 [K07200]
GNA13 (105297699): guanine nucleotide-binding protein subunit alpha-13 [K04639]
PRKAB2 (105297801): 5'-AMP-activated protein kinase subunit beta-2 [K07199]
GNG3 (105297807): guanine nucleotide-binding protein G(I)/G(S)/G(O) subunit gamma-3 isoform X2 [K04540]
PLCB3 (105297846): 1-phosphatidylinositol 4,5-bisphosphate phosphodiesterase beta-3 [K05858; EC 3.1.4.11]
AKT3 (105298702): RAC-gamma serine/threonine-protein kinase isoform X1 [K04456; EC 2.7.11.1]
PLCB4 (105298737): 1-phosphatidylinositol 4,5-bisphosphate phosphodiesterase beta-4 isoform X1 [K05858; EC 3.1.4.11]
JAG1 (105298799): protein jagged-1 isoform X1 [K06052]
MAP1LC3B (105298832): microtubule-associated proteins 1A/1B light chain 3B [K10435]
PRKAA2 (105298997): 5'-AMP-activated protein kinase catalytic subunit alpha-2 isoform X1 [K07198; EC 2.7.11.31]
RAF1 (105299021): RAF proto-oncogene serine/threonine-protein kinase isoform X1 [K04366; EC 2.7.11.1]
PRKAA1 (105299096): 5'-AMP-activated protein kinase catalytic subunit alpha-1 [K07198; EC 2.7.11.31]
105299180: calmodulin [K02183]
PLCB1 (105299444): 1-phosphatidylinositol 4,5-bisphosphate phosphodiesterase beta-1 [K05858; EC 3.1.4.11]
ADCY2 (105299581): adenylate cyclase type 2 [K08042; EC 4.6.1.1]
SERPINE1 (105299725): plasminogen activator inhibitor 1 [K03982]
GNB2 (105299738): guanine nucleotide-binding protein G(I)/G(S)/G(T) subunit beta-2 [K04537]
105300159: RAC-beta serine/threonine-protein kinase isoform X2 [K04456; EC 2.7.11.1]
RYR1 (105300232): ryanodine receptor 1 [K04961]
PIK3CG (105300332): phosphatidylinositol 4,5-bisphosphate 3-kinase catalytic subunit gamma isoform [K21289; EC 2.7.1.153]
PLAT (105300517): tissue-type plasminogen activator [K01343; EC 3.4.21.68]
ITPR3 (105301042): inositol 1,4,5-trisphosphate receptor type 3 [K04960]
MYLK3 (105301197): myosin light chain kinase 3 [K00907; EC 2.7.11.18]
ADCY8 (105301250): adenylate cyclase type 8 [K08048; EC 4.6.1.1]
RRAS2 (105301479): ras-related protein R-Ras2 [K07830]
PDE3B (105301483): cGMP-inhibited 3',5'-cyclic phosphodiesterase B [K13296; EC 3.1.4.17]
ADCY10 (105301508): adenylate cyclase type 10 [K11265; EC 4.6.1.1]
UCP1 (105301572): mitochondrial brown fat uncoupling protein 1 [K08769]
RRAS (105301735): ras-related protein R-Ras [K07829]
SPHK2 (105301772): LOW QUALITY PROTEIN: sphingosine kinase 2 [K04718; EC 2.7.1.91]
RPS6KB1 (105302100): ribosomal protein S6 kinase beta-1 isoform X1 [K04688; EC 2.7.11.1]
MYL3 (105302340): myosin light chain 3 [K12749]
105302452: guanine nucleotide-binding protein G(q) subunit alpha [K04634]
GNG4 (105302718): guanine nucleotide-binding protein G(I)/G(S)/G(O) subunit gamma-4 isoform X1 [K04541]
ADCY9 (105303095): adenylate cyclase type 9 [K08049; EC 4.6.1.1]
GNG13 (105303281): guanine nucleotide-binding protein G(I)/G(S)/G(O) subunit gamma-13 isoform X4 [K04547]
HDAC5 (105303496): histone deacetylase 5 isoform X1 [K11406; EC 3.5.1.98]
MYL4 (105303515): myosin light chain 4 [K12750]
GNB1 (105303584): guanine nucleotide-binding protein G(I)/G(S)/G(T) subunit beta-1 [K04536]
CALML6 (105303606): calmodulin-like protein 6 [K02183]
NOS3 (105303769): nitric oxide synthase, endothelial [K13242; EC 1.14.13.39]
PRKAG2 (105303778): 5'-AMP-activated protein kinase subunit gamma-2 isoform X1 [K07200]
AKT1 (105303899): RAC-alpha serine/threonine-protein kinase [K04456; EC 2.7.11.1]
MEF2C (105303959): myocyte-specific enhancer factor 2C isoform X1 [K04454]
SLC8A2 (105304212): sodium/calcium exchanger 2 [K05849]
MAP1LC3A (105304293): microtubule-associated proteins 1A/1B light chain 3A [K10435]
105304450: ryanodine receptor 2 [K04961]
MAPK3 (105304566): mitogen-activated protein kinase 3 isoform X1 [K04371; EC 2.7.11.24]
APLNR (105304757): apelin receptor [K04174]
PLIN1 (105305186): perilipin-1 [K08768]
105305213: histone deacetylase 4 [K11406; EC 3.5.1.98]
BECN2 (105305404): beclin-2 [K08334]
MYLK2 (105305528): myosin light chain kinase 2, skeletal/cardiac muscle [K00907; EC 2.7.11.18]
CDH1 (105305756): cadherin-1 isoform X1 [K05689]
HRAS (105305933): GTPase HRas isoform X1 [K02833]
BECN1 (105306274): beclin-1 isoform X1 [K08334]
RPS6KB2 (105306550): ribosomal protein S6 kinase beta-2 isoform X1 [K04688; EC 2.7.11.1]
MAP2K2 (105306744): dual specificity mitogen-activated protein kinase kinase 2 [K04369; EC 2.7.12.2]
105307128: G1/S-specific cyclin-D1 [K04503]
GNG14 (105307158): putative guanine nucleotide-binding protein G(I)/G(S)/G(O) subunit gamma-14 [K04347]
GNGT2 (105307274): guanine nucleotide-binding protein G(I)/G(S)/G(O) subunit gamma-T2 [K04549]
LIPE (105307364): hormone-sensitive lipase [K07188; EC 3.1.1.79]
GNB4 (105307521): guanine nucleotide-binding protein subunit beta-4 [K04538]
MYLK4 (105307680): myosin light chain kinase family member 4 isoform X1 [K00907; EC 2.7.11.18]
PIK3R4 (105307906): phosphoinositide 3-kinase regulatory subunit 4 isoform X1 [K08333; EC 2.7.11.1]
SLC8A3 (105307907): sodium/calcium exchanger 3 isoform X1 [K05849]
GNG10 (105307968): guanine nucleotide-binding protein G(I)/G(S)/G(O) subunit gamma-10 [K04545]
NOTCH3 (105308251): neurogenic locus notch homolog protein 3 [K20995]
105308299: adenylate cyclase type 1-like [K08041; EC 4.6.1.1]
APLN (105308305): apelin [K05225]
PRKACA (105308501): cAMP-dependent protein kinase catalytic subunit alpha [K04345; EC 2.7.11.11]
105308953: Ras-related protein M-Ras [K07831]
GNG2 (105309385): guanine nucleotide-binding protein G(I)/G(S)/G(O) subunit gamma-2 [K07826]
ADCY4 (105309400): adenylate cyclase type 4 [K08044; EC 4.6.1.1]
CALML4 (105309689): LOW QUALITY PROTEIN: calmodulin-like protein 4 [K02183]
SMAD3 (105309746): mothers against decapentaplegic homolog 3 [K23605]
MAP2K1 (105309827): dual specificity mitogen-activated protein kinase kinase 1 isoform X1 [K04368; EC 2.7.12.2]
105310269: guanine nucleotide-binding protein G(I)/G(S)/G(O) subunit gamma-7 [K04543]
105311190: LOW QUALITY PROTEIN: Krueppel-like factor 2 [K17845]
GNG8 (111744611): guanine nucleotide-binding protein G(I)/G(S)/G(O) subunit gamma-8 [K04544]

[Compounds on the reference map, across all species]
Calcium cation; H+; Diacylglycerol; Fibrin; Nitric oxide; 3',5'-Cyclic AMP; D-myo-Inositol 1,4,5-trisphosphate; Sodium cation; Sphingosine 1-phosphate

Name of this pathway: Apelin signaling pathway - Pteropus vampyrus (large flying fox)
KEGG pathway pvp04371
Class: Environmental Information Processing > Signal transduction

Apelin is an endogenous peptide capable of binding the apelin receptor (APJ), which was originally described as an orphan G-protein-coupled receptor. Apelin and APJ are widely expressed in various tissues and organ systems. They are implicated in different key physiological processes such as angiogenesis, cardiovascular functions, cell proliferation and energy metabolism regulation. On the other hand, this ligand receptor couple is also involved in several pathologies including diabetes, obesity, cardiovascular disease and cancer.

[Related pathways]
MAPK signaling pathway; Calcium signaling pathway; Autophagy - animal; mTOR signaling pathway; PI3K-Akt signaling pathway; AMPK signaling pathway; Vascular smooth muscle contraction; Tight junction; Regulation of lipolysis in adipocytes
